Pathway: map04900 - Bombus pyrosoma
KEGG pathway bpyo04900
Organism: Bombus pyrosoma (Eukaryotes > Animals > Insects > Hymenoptera)
The steps and any description are KEGG's general ones. This genome's genes are matched to them by orthology.

[Genes]
  Sptr (122573879): sepiapterin reductase [K00072; EC 1.1.1.153]
  Dhpr (122575586): dihydropteridine reductase [K00357; EC 1.5.1.34]
  ple (122568852): tyrosine 3-monooxygenase [K00501; EC 1.14.16.2]
  Pi3K92E (122572903): phosphatidylinositol 4,5-bisphosphate 3-kinase catalytic subunit delta isoform [K00922; EC 2.7.1.153]
  122572683: lipase 3-like [K01052; EC 3.1.1.13]
  122576393: lipase 3-like [K01052; EC 3.1.1.13]
  122577016: lipase 3-like isoform X1 [K01052; EC 3.1.1.13]
  122574252: neuroendocrine convertase 1-like [K01359; EC 3.4.21.93]
  Pu (122577667): GTP cyclohydrolase 1 isoform X1 [K01495; EC 3.5.4.16]
  122573414: 3,4-dihydroxyphenylacetaldehyde synthase-like [K01593; EC 4.1.1.28, 4.1.1.105]
  Ddc (122573606): aromatic-L-amino-acid decarboxylase isoform X1 [K01593; EC 4.1.1.28, 4.1.1.105]
  purple (122567400): 6-pyruvoyl tetrahydrobiopterin synthase isoform X1 [K01737; EC 4.2.3.12, 4.1.2.50]
  Pi3K21B (122565623): uncharacterized protein LOC122565623 isoform X1 [K02649]
  122571187: glycogen synthase kinase-3 beta-like isoform X1 [K03083; EC 2.7.11.26]
  122569289: heat shock 70 kDa protein cognate 4-like isoform X1 [K03283]
  Hsc70-4 (122570917): heat shock 70 kDa protein cognate 4 [K03283]
  122575564: LOW QUALITY PROTEIN: heat shock 70 kDa protein cognate 4-like [K03283]
  Hsp90 (122569382): heat shock protein 83-like [K04079]
  122577841: heat shock protein 83 [K04079]
  Dop2R (122571023): dopamine D2-like receptor isoform X1 [K04145]
  122572083: tachykinin-like peptides receptor 86C isoform X1 [K04224]
  122575386: tachykinin-like peptides receptor 99D isoform X1 [K04224]
  AkhR (122571262): gonadotropin-releasing hormone II receptor isoform X1 [K04280]
  Crzr (122572600): gonadotropin-releasing hormone receptor [K04280]
  ETHR (122569258): growth hormone secretagogue receptor type 1 isoform X1 [K04284]
  Dsor1 (122573067): dual specificity mitogen-activated protein kinase kinase dSOR1 [K04368; EC 2.7.12.2]
  rl (122566262): mitogen-activated protein kinase 1 isoform X1 [K04371; EC 2.7.11.24]
  crc (122571833): activating transcription factor of chaperone isoform X1 [K04374]
  hop (122577017): tyrosine-protein kinase hopscotch [K04447; EC 2.7.10.2]
  Jra (122570728): transcription factor AP-1 [K04448]
  Akt (122572514): RAC serine/threonine-protein kinase [K04456; EC 2.7.11.1]
  122577766: histone acetyltransferase p300 isoform X1 [K04498; EC 2.3.1.48]
  Med (122575716): mothers against decapentaplegic homolog 4 isoform X1 [K04501]
  Galphao (122576353): guanine nucleotide-binding protein G(o) subunit alpha isoform X1 [K04534]
  Gbeta13F (122574662): guanine nucleotide-binding protein G(I)/G(S)/G(T) subunit beta-1 isoform X1 [K04536]
  Gbeta5 (122569857): guanine nucleotide-binding protein subunit beta-5 [K04539]
  Ggamma30A (122574582): guanine nucleotide-binding protein subunit gamma-e [K04547]
  Dh44-R1 (122566163): diuretic hormone receptor-like isoform X1 [K04578]
  Galphai (122566493): guanine nucleotide-binding protein G(i) subunit alpha [K04630]
  Galphas (122567029): guanine nucleotide-binding protein G(s) subunit alpha [K04632]
  Galphaq (122571673): guanine nucleotide-binding protein G(q) subunit alpha isoform X1 [K04634]
  Smr (122570977): uncharacterized protein LOC122570977 isoform X1 [K04650]
  sax (122574709): activin receptor type-1 isoform X1 [K04675; EC 2.7.11.30]
  Ca-alpha1D (122572888): muscle calcium channel subunit alpha-1 isoform X1 [K04851]
  Ca-alpha1T (122572621): voltage-dependent T-type calcium channel subunit alpha-1G isoform X1 [K04854]
  slo (122571227): calcium-activated potassium channel slowpoke isoform X1 [K04936]
  Trpgamma (122574774): transient receptor potential-gamma protein isoform X1 [K04967]
  trp (122577344): transient receptor potential protein isoform X1 [K04967]
  Grd (122568370): gamma-aminobutyric acid receptor alpha-like [K05175]
  122577133: gamma-aminobutyric acid receptor alpha-like [K05175]
  Rdl (122569385): gamma-aminobutyric acid receptor subunit beta isoform X1 [K05181]
  Lcch3 (122577132): gamma-aminobutyric acid receptor subunit beta-like isoform X1 [K05181]
  GluRIB (122569377): glutamate receptor 1 isoform X1 [K05199]
  Nmdar1 (122565996): glutamate [NMDA] receptor subunit 1 isoform X1 [K05208]
  Nmdar2 (122568968): glutamate receptor ionotropic, NMDA 2B isoform X1 [K05210]
  122576538: uncharacterized protein LOC122576538 isoform X1 [K05213]
  122570341: insulin-like growth factor I, juvenile form [K05459]
  Plc21C (122567076): 1-phosphatidylinositol 4,5-bisphosphate phosphodiesterase classes I and II isoform X1 [K05858; EC 3.1.4.11]
  122571022: 1-phosphatidylinositol 4,5-bisphosphate phosphodiesterase-like isoform X1 [K05858; EC 3.1.4.11]
  122577680: 1-phosphatidylinositol 4,5-bisphosphate phosphodiesterase-like isoform X1 [K05858; EC 3.1.4.11]
  CrebB (122569432): cyclic AMP-dependent transcription factor ATF-1 isoform X1 [K05870]
  HDAC1 (122571141): histone deacetylase HDAC1 [K06067; EC 3.5.1.98]
  Hsl (122571728): hormone-sensitive lipase [K07188; EC 3.1.1.79]
  SREBP (122567039): sterol regulatory element-binding protein 1 [K07197]
  Tor (122572564): serine/threonine-protein kinase mTOR [K07203; EC 2.7.11.1]
  122566978: tubulin beta-1 chain-like isoform X1 [K07375]
  122566981: tubulin beta chain-like [K07375]
  122566982: tubulin beta chain-like [K07375]
  122566997: tubulin beta-1 chain [K07375]
  122574647: tubulin beta chain-like [K07375]
  Adcy2 (122570472): adenylate cyclase type 2 isoform X1 [K08042; EC 4.6.1.1]
  Ac3 (122572716): adenylate cyclase type 3 isoform X1 [K08043; EC 4.6.1.1]
  122576494: adenylate cyclase type 6 [K08045; EC 4.6.1.1]
  Adcy8 (122571917): adenylyl cyclase 78C-like isoform X1 [K08048; EC 4.6.1.1]
  Ac13E (122572676): adenylate cyclase type 9 isoform X1 [K08049; EC 4.6.1.1]
  kar (122572531): monocarboxylate transporter 10 isoform X1 [K08187]
  122566430: uncharacterized protein LOC122566430 isoform X1 [K08374]
  Hr38 (122574111): nuclear receptor subfamily 4 group [K08558]
  CrebA (122570413): cyclic AMP-responsive element-binding protein 3-like protein 2 isoform X1 [K09048]
  122574903: uncharacterized protein LOC122574903 [K09048]
  122571625: transcription factor GATA-6-like isoform X1 [K09183]
  122571634: GATA-binding factor A-like [K09183]
  122575415: dendritic arbor reduction protein 1-like isoform X1 [K09203]
  122567547: homeobox protein Nkx-2.4 isoform X1 [K09342]
  Lim3 (122573361): LIM/homeobox protein Lhx3 isoform X1 [K09374]
  122576240: forkhead box protein D1-like isoform X1 [K09405]
  CycD (122569998): G1/S-specific cyclin-D2 [K10151]
  Stat92E (122576024): signal transducer and activator of transcription 5B [K11224]
  122573291: nuclear receptor coactivator 2-like isoform X1 [K11255]
  122565873: estradiol 17-beta-dehydrogenase 8 [K13370; EC 1.1.1.62, 1.1.1.239]
  Duox (122566024): dual oxidase isoform X1 [K13411; EC 1.6.3.1, 1.11.1.-]
  put (122567049): activin receptor type-2B isoform X1 [K13596; EC 2.7.11.30]
  dsb (122573928): scavenger receptor class [K13885]
  MED1 (122572527): mediator of RNA polymerase II transcription subunit 1 isoform X1 [K15144]
  MED14 (122577037): mediator of RNA polymerase II transcription subunit 14 [K15156]
  chico (122574297): insulin receptor substrate 1 isoform X1 [K16172]
  bmm (122568718): 1-acylglycerol-3-phosphate O-acyltransferase Pnpla3 isoform X1 [K16816; EC 3.1.1.3]
  122576196: GATA-binding factor C-like isoform X1 [K17894]
  122575110: transcription factor Sox-10-like isoform X1 [K18435]
  Actbeta (122575244): inhibin beta chain [K22687]
  Smox (122567465): mothers against decapentaplegic homolog 3 isoform X1 [K23605]
